Organism: Tripterygium wilfordii
Source: MapMan bin assignment (PLAZA 5.0)

Component RPN1 (2):
TWI14G1271, TWI23G0418

Component RPN11 (2):
TWI59G0383, TWI23G0031

Component RPN12 (2):
TWI60G0493, TWI81G0268

Component RPN13 (1):
TWI63G1185

Component RPN2 (2):
TWI53G1146, TWI73G0115

Component RPN3 (4):
TWI31G1068, TWI56G1090, TWI75G0288, TWI79G1042

Component RPN5 (2):
TWI79G1157 TWI31G0616

Component RPN6 (3):
TWI63G1812, TWI34G0462, TWI32G0754

Component RPN7 (2):
TWI14G1333, TWI39G0859

Component RPN8 (3):
TWI74G1246, TWI73G0005, TWI77G0782

Component RPN9 (2):
TWI60G0391 TWI81G0619

Component RPN10 (2):
TWI09G0756, TWI73G1208

MapMan bin: Protein homeostasis > ubiquitin-proteasome system > 26S proteasome > 19S regulatory particle > non-ATPase components
Identifier: 19.2.5.2.2
Parent bin: Protein homeostasis > ubiquitin-proteasome system > 26S proteasome > 19S regulatory particle
Child terms with annotated genes: Protein homeostasis > ubiquitin-proteasome system > 26S proteasome > 19S regulatory particle > non-ATPase components > regulatory component RPN1 (2); Protein homeostasis > ubiquitin-proteasome system > 26S proteasome > 19S regulatory particle > non-ATPase components > regulatory component RPN11 (2); Protein homeostasis > ubiquitin-proteasome system > 26S proteasome > 19S regulatory particle > non-ATPase components > regulatory component RPN12 (2); Protein homeostasis > ubiquitin-proteasome system > 26S proteasome > 19S regulatory particle > non-ATPase components > regulatory component RPN13 (1); Protein homeostasis > ubiquitin-proteasome system > 26S proteasome > 19S regulatory particle > non-ATPase components > regulatory component RPN2 (2); Protein homeostasis > ubiquitin-proteasome system > 26S proteasome > 19S regulatory particle > non-ATPase components > regulatory component RPN3 (4); Protein homeostasis > ubiquitin-proteasome system > 26S proteasome > 19S regulatory particle > non-ATPase components > regulatory component RPN5 (2); Protein homeostasis > ubiquitin-proteasome system > 26S proteasome > 19S regulatory particle > non-ATPase components > regulatory component RPN6 (3); Protein homeostasis > ubiquitin-proteasome system > 26S proteasome > 19S regulatory particle > non-ATPase components > regulatory component RPN7 (2); Protein homeostasis > ubiquitin-proteasome system > 26S proteasome > 19S regulatory particle > non-ATPase components > regulatory component RPN8 (3); Protein homeostasis > ubiquitin-proteasome system > 26S proteasome > 19S regulatory particle > non-ATPase components > regulatory component RPN9 (2); Protein homeostasis > ubiquitin-proteasome system > 26S proteasome > 19S regulatory particle > non-ATPase components > regulatory component RPN10 (2)
